One subsystem of AGORA2 Fusobacterium necrophorum subsp funduliforme Fnf 1007, a genome-scale metabolic model of Fusobacterium necrophorum subsp funduliforme Fnf 1007, version 2.01: 11 reactions and 11 genes.

1. acyl-carrier protein synthase, EC 2.7.8.7
   apoprotein + Coenzyme A => acyl carrier protein + proton + adenosine 3,5-bismonophosphate(4-)  (cytosol)
   Genes: HMPREF1127_RS00715 or (HMPREF1127_RS00920 or WP_005960311.1)

2. pantothenate synthase, EC 6.3.2.1
   beta-alanine + ATP + (R)-Pantoate => AMP + proton + (R)-Pantothenate + Diphosphate  (cytosol)
   Genes: 1161424.3.794.peg

3. Pantothenate Kinase, EC 2.7.1.33
   ATP + (R)-Pantothenate => D-4-Phosphopantothenate + ADP + proton  (cytosol)
   Genes: 1161424.3.2153_9.peg

4. Phosphopantothenate-Cysteine Ligase, EC 6.3.2.-, 6.3.2.5
   D-4-Phosphopantothenate + ATP + L-cysteine => N-((R)-4-Phosphopantothenoyl)-L-cysteine + AMP + proton + Diphosphate  (cytosol)
   Genes: HMPREF1127_RS02635

5. Phosphopantothenoylcysteine Decarboxylase, EC 4.1.1.36
   N-((R)-4-Phosphopantothenoyl)-L-cysteine + proton => Carbon dioxide + Pantetheine 4-phosphate  (cytosol)
   Genes: 1161424.3.534.peg

6. Phosphopantetheine Adenylyltransferase (Ec 2.7.7.3)
   ATP + proton + Pantetheine 4-phosphate => Dephospho-CoA + Diphosphate  (cytosol)
   Genes: 1161424.3.408_15.peg

7. Dephospho Coenzyme A Kinase, EC 2.7.1.24
   ATP + Dephospho-CoA => ADP + Coenzyme A + proton  (cytosol)
   Genes: 1161424.3.1783_12.peg

8. ATP:Pantothenate 4-Phosphotransferase, EC 2.7.1.33
   ATP + pantetheine <=> ADP + proton + Pantetheine 4-phosphate  (cytosol)
   Genes: 1161424.3.2153_9.peg

9. (R)-4-Phosphopantothenate:L-Cysteine Ligase Ec:6.3.2.5
   D-4-Phosphopantothenate + CTP + L-cysteine => N-((R)-4-Phosphopantothenoyl)-L-cysteine + CMP + proton + Diphosphate  (cytosol)
   Genes: 1161424.3.534.peg

10. 2 dehydropantoate formaldehyde lyase 3 methyl 2 oxobutanoate forming
   2-Dehydropantoate <=> 3-methyl-2-oxobutanoate + formaldehyde  (cytosol)
   Genes: HMPREF1127_RS05705

11. 3-methyl-2-oxobutanoate hydroxymethyltransferase, EC 2.1.2.11
   3-methyl-2-oxobutanoate + Water + 5,10-Methylenetetrahydrofolate => 2-Dehydropantoate + 5,6,7,8-Tetrahydrofolate  (cytosol)
   Genes: 1161424.3.791.peg

Genes: HMPREF1127_RS05705, HMPREF1127_RS00715, HMPREF1127_RS00920, WP_005960311.1, 1161424.3.1783_12.peg, 1161424.3.791.peg, 1161424.3.794.peg, 1161424.3.2153_9.peg, 1161424.3.534.peg, HMPREF1127_RS02635, 1161424.3.408_15.peg

Subsystem: CoA synthesis